Organism: Chinchilla lanigera
Source: Rat Genome Database Pathway Ontology annotations
Evidence codes: ISO sequence orthology

Genes annotated directly: ISO from SMPDB (5):
- Elovl4 (ELOVL fatty acid elongase 4)
- Elovl5 (ELOVL fatty acid elongase 5)
- Fads1 (fatty acid desaturase 1)
- Fads2 (fatty acid desaturase 2)
- Pla2g4b (phospholipase A2 group IVB)

Pathway: linoleic acid metabolic pathway
Those enzymatic reactions involved in the synthesis, utilization or degradation of linoleic acid - an unsaturated omega-6 fatty acid. Linoleic acid is an essential fatty acid that humans and other animals cannot synthesize and must obtain from diet.
Identifier: PW:0000523
Parent terms: is a fatty acid metabolic pathway
